L-proline biosynthesis III

Organism: Zea mays CML228
Source: MaizeGDB_E2P2_CML228 E2P2 pathway table (computationally predicted pathway/genome database)

Reactions in order:
1. L-glutamate + ATP => γ-L-glutamyl 5-phosphate + ADP (EC 2.7.2.11; GLUTKIN-RXN)
   enzyme: glutamate 5-kinase, encoded by Zm00022ab294320, Zm00022ab353490, Zm00022ab373270
2. γ-L-glutamyl 5-phosphate + NADPH + H+ => L-glutamate 5-semialdehyde + phosphate + NADP+ (EC 1.2.1.41; GLUTSEMIALDEHYDROG-RXN)
   enzyme: glutamate-5-semialdehyde dehydrogenase, encoded by Zm00022ab294320, Zm00022ab353490, Zm00022ab373270
3. L-ornithine + 2-oxoglutarate => L-glutamate + L-glutamate 5-semialdehyde (EC 2.6.1.13; ORNITHINE-GLU-AMINOTRANSFERASE-RXN)
   enzyme: ornithine aminotransferase, encoded by Zm00022ab051310
4. L-glutamate 5-semialdehyde <=> H+ + H2O + (S)-1-pyrroline-5-carboxylate (SPONTPRO-RXN; spontaneous)
   follows step 2
5. (S)-1-pyrroline-5-carboxylate + NAD(P)H + 2 H+ => L-proline + NAD(P)+ (EC 1.5.1.2; PYRROLINECARBREDUCT-RXN)
   enzyme: pyrroline-5-carboxylate reductase, encoded by Zm00022ab142620, Zm00022ab265360

Genes (6): Zm00022ab294320, Zm00022ab353490, Zm00022ab373270, Zm00022ab051310, Zm00022ab142620, Zm00022ab265360

Identifier: PWY-3341
Pathway class: L-proline Biosynthesis
Evidence in the reference record: experimental
References: PMID 8022935, 1384052, 9576796, 8103048, 15032841, 12602867, 14742440

Summary (from the reference record of this pathway):
In addition to be a major constituent of proteins, proline also acts as an osmotic protectant in bacteria, plants and animals that are under osmotic stress. In Arabidopsis, proline can account for up to 20% of the free amino acid pool after salt stress[PMID 8022935]. There are two alternative routes in proline biosynthesis in higher plants: the ornithine and the glutamate pathways. It is also known that, as in plants, both ornithine and glutamate are precursors of proline biosynthesis in microorganisms and mammals. The plant glutamate pathway differs from that in bacteria and human. In bacteria and human, the conversion of glutamate to glutamate-5-semialdehyde (GSA) is catalyzed by two enzymes via two consecutive reactions, whereas, in higher plants the conversion is catalyzed by a bi-functional enzyme in a single reaction[PMID 1384052]. Many research activities have been devoted to understand the relative contributions of the two alternative pathways to the increased proline accumulations under stress. Measurement of free proline content and gene expression and enzyme activity levels from salt-stress treated plants[PMID 9576796] showed that in young Arabidopsis plants, both the ornithine and the glutamate pathways contribute to the increase of proline level during osmotic stress, whereas, in adult plants, only the glutamate pathway plays an important role in proline accumulation. The decreased ornithine aminotransferase (OAT) and increased pyrroline-5-carboxylate synthetase (P5CS) transcripts level in salt-stressed month bean plants suggested that the glutamate pathway is the major contributor in proline accumulation upon osmotic stress[PMID 8103048]. The same study also found that the glutamate pathway is upregulated under nitrogen limitation, whereas, the ornithine pathway is prominent under high nitrogen input. Studies of transcripts level of P5CS and OAT and their correlations with the free proline content in Medicago, however, suggested that both the ornithine and the glutamate pathways contribute to the osmotic stress-induced proline accumulation[PMID 15032841]. Abscisic acid (ABA) and salt stress stimulate proline biosynthesis in plants[PMID 12602867]. On the other hand, phospholipase D (PLD) was shown a negative regulator of proline biosynthesis in Arabidopsis thaliana[PMID 14742440]. The first reaction catalyzed by P5CS is the rate-limiting step. P5CS is primarily regulated at the transcriptional level[PMID 9351242].
